Peptidyl-diphthamide biosynthesis in Drosophila albomicans

Class: Protein modification. Proteins placed by automatic annotation (unreviewed entries).

Member: diphthine--ammonia ligase (EC 6.3.1.14). Genes: LOC117564031 (A0A6P8W4I3)
  diphthine-[translation elongation factor 2] + NH4(+) + ATP = diphthamide-[translation elongation factor 2] + AMP + diphosphate + H(+) [RHEA:19753]
Member: 2-(3-amino-3-carboxypropyl)histidine synthase (EC 2.5.1.108). Genes: LOC117568037 (A0A6P8WXX6)
  L-histidyl-[translation elongation factor 2] + S-adenosyl-L-methionine = 2-[(3S)-amino-3-carboxypropyl]-L-histidyl-[translation elongation factor 2] + S-methyl-5'-thioadenosine + H(+) [RHEA:36783]
Member: diphthine methyl ester synthase (EC 2.1.1.314). Genes: LOC117573402 (A0A6P8XM68)
  2-[(3S)-amino-3-carboxypropyl]-L-histidyl-[translation elongation factor 2] + 4 S-adenosyl-L-methionine = diphthine methyl ester-[translation elongation factor 2] + 4 S-adenosyl-L-homocysteine + 3 H(+) [RHEA:42652]
Other members. Genes: LOC117575270 (A0A6P8XVC7)
